MapMan bin: Protein homeostasis > ubiquitin-proteasome system > ubiquitin-fold protein conjugation > ubiquitin conjugation (ubiquitylation) > ubiquitin-ligase E3 activities
Species: Manihot esculenta
Database: MapMan bin assignment (MapMan store resource 540)
Identifier: 19.2.2.1.4
Parent bin: Protein homeostasis > ubiquitin-proteasome system > ubiquitin-fold protein conjugation > ubiquitin conjugation (ubiquitylation)
Child terms with annotated genes: Protein homeostasis > ubiquitin-proteasome system > ubiquitin-fold protein conjugation > ubiquitin conjugation (ubiquitylation) > ubiquitin-ligase E3 activities > HECT-type E3 ligase activities (9); Protein homeostasis > ubiquitin-proteasome system > ubiquitin-fold protein conjugation > ubiquitin conjugation (ubiquitylation) > ubiquitin-ligase E3 activities > U-Box E3 ligase activities (61); Protein homeostasis > ubiquitin-proteasome system > ubiquitin-fold protein conjugation > ubiquitin conjugation (ubiquitylation) > ubiquitin-ligase E3 activities > RING-domain E3 ligase activities (232); Protein homeostasis > ubiquitin-proteasome system > ubiquitin-fold protein conjugation > ubiquitin conjugation (ubiquitylation) > ubiquitin-ligase E3 activities > RBR-type E3 ligase activities (23)

Protein homeostasis > ubiquitin-proteasome system > ubiquitin-fold protein conjugation > ubiquitin conjugation (ubiquitylation) > ubiquitin-ligase E3 activities > HECT-type E3 ligase activities (9):
- LOC110601912 (E3 ubiquitin-protein ligase UPL1)
- LOC110610857 (E3 ubiquitin-protein ligase UPL6)
- LOC110613371 (E3 ubiquitin-protein ligase UPL3)
- LOC110615443 (E3 ubiquitin-protein ligase UPL2)
- LOC110619987 (E3 ubiquitin-protein ligase UPL5)
- LOC110620056 (E3 ubiquitin-protein ligase UPL7)
- LOC110620220 (E3 ubiquitin-protein ligase UPL4)
- LOC110622448 (E3 ubiquitin-protein ligase UPL5)
- LOC110624704 (E3 ubiquitin-protein ligase UPL5)

Protein homeostasis > ubiquitin-proteasome system > ubiquitin-fold protein conjugation > ubiquitin conjugation (ubiquitylation) > ubiquitin-ligase E3 activities > U-Box E3 ligase activities (61):
- LOC110600740 (U-box domain-containing protein 11)
- LOC110620431 (U-box domain-containing protein 16)
- LOC110603760 (U-box domain-containing protein 17)
- LOC110616597 (U-box domain-containing protein 19)
- LOC110609826 (U-box domain-containing protein 5)
- LOC110614051 (E3 ubiquitin-protein ligase PUB23)
- LOC122724403 (U-box domain-containing protein 9-like)
- LOC110605749 (U-box domain-containing protein 31)
- LOC110605015 (U-box domain-containing protein 21)
- manes.01g160500
- LOC110606897 (U-box domain-containing protein 5)
- manes.s018900
- LOC110628350 (U-box domain-containing protein 3)
- LOC110602664 (U-box domain-containing protein 21)
- LOC110604674 (U-box domain-containing protein 40)
- LOC110625597 (U-box domain-containing protein 43)
- LOC110615197 (U-box domain-containing protein 44)
- LOC110631257 (U-box domain-containing protein 21)
- LOC110620735 (U-box domain-containing protein 9)
- LOC110616162 (E3 ubiquitin-protein ligase PUB23)
- LOC110629983 (U-box domain-containing protein 3)
- manes.18g048200
- LOC110608566 (U-box domain-containing protein 21)
- LOC110630232 (E3 ubiquitin-protein ligase CHIP)
- LOC110605858 (U-box domain-containing protein 30)
- LOC110605165 (U-box domain-containing protein 17)
- LOC110628570 (E3 ubiquitin-protein ligase CHIP)
- LOC110626168 (U-box domain-containing protein 13)
- LOC110623495 (E3 ubiquitin-protein ligase PUB24)
- LOC110628212 (U-box domain-containing protein 6)
- LOC110619513 (U-box domain-containing protein 26)
- LOC110627293 (U-box domain-containing protein 28)
- LOC110617203 (U-box domain-containing protein 21)
- LOC110622312 (U-box domain-containing protein 9)
- LOC110630231 (U-box domain-containing protein 9)
- LOC110606002 (U-box domain-containing protein 28)
- LOC110617243 (U-box domain-containing protein 38)
- LOC110627848 (U-box domain-containing protein 19)
- LOC110621349 (E3 ubiquitin-protein ligase PUB24)
- LOC110623412 (U-box domain-containing protein 16)
- LOC110605636 (U-box domain-containing protein 11)
- LOC110627707 (U-box domain-containing protein 4)
- LOC110612781 (U-box domain-containing protein 44)
- LOC110628600 (U-box domain-containing protein 9)
- LOC110614818 (U-box domain-containing protein 44)
- LOC110629439 (U-box domain-containing protein 19)
- LOC110629590 (U-box domain-containing protein 27)
- LOC110627021 (E3 ubiquitin-protein ligase PUB24)
- LOC110599956 (putative U-box domain-containing protein 42)
- LOC110630173 (U-box domain-containing protein 30)
- LOC110613688 (U-box domain-containing protein 44)
- LOC110629905 (U-box domain-containing protein 4)
- LOC110626895 (U-box domain-containing protein 44)
- LOC110622386 (E3 ubiquitin-protein ligase PUB23)
- LOC110623162 (U-box domain-containing protein 24)
- LOC110620202 (U-box domain-containing protein 21)
- LOC110609988 (U-box domain-containing protein 5)
- LOC110629957 (U-box domain-containing protein 6)
- LOC110607210 (U-box domain-containing protein 28)
- LOC110620557 (E3 ubiquitin-protein ligase PUB23)
- LOC110621773 (U-box domain-containing protein 13)

Protein homeostasis > ubiquitin-proteasome system > ubiquitin-fold protein conjugation > ubiquitin conjugation (ubiquitylation) > ubiquitin-ligase E3 activities > RING-domain E3 ligase activities (232):
LOC110621030, LOC110630824, LOC110630291, LOC110630475, LOC110613768, LOC110615062, LOC110603436, LOC110615300, LOC110605396, LOC110615229, LOC110631136, LOC110614883, LOC110600486, LOC110602947, LOC110600263, LOC110625042, LOC122721364, LOC110601384, LOC110621322, LOC110624438, LOC110626847, LOC110610529, LOC110616744, LOC110607605, LOC110630960,
LOC110619982, LOC110620885, LOC110613866, LOC110612299, LOC110631256, LOC110614901, LOC110601814, manes.17g084000, LOC110617439, LOC110620261, LOC110613156, LOC110615771, LOC110612090, LOC110629444, LOC110629114, LOC110616022, LOC110624508, manes.03g064600, LOC110606988, LOC110630465, LOC110610340, LOC110603930, LOC110620724, LOC110609547, LOC110618494,
LOC110614298, manes.09g062400, LOC110616609, LOC110617546, LOC110627857, LOC110612810, LOC110618268, LOC110602576, LOC122724871, LOC110624543, LOC110616006, LOC110605455, LOC110620418, LOC110614318, LOC110624566, LOC110611268, LOC110600944, LOC110627892, LOC110605491, LOC110610459, LOC110599599, LOC110602254, manes.12g105400, LOC110619495, LOC110623657,
LOC110622306, LOC110608615, LOC110617214, LOC110613164, LOC110605714, LOC110599938, LOC110620197, LOC110600648, LOC110620321, LOC110606042, LOC110628843, LOC110626477, LOC110604093, LOC110621245, LOC110611286, LOC110618298, LOC110617345, LOC110615720, LOC110609338, LOC110605937, LOC110600983, LOC110621644, LOC110602439, LOC110606991, LOC110629788,
manes.02g176300, LOC110620434, LOC110604480, LOC110614662, LOC122723734, LOC110627610, LOC110615526, LOC110610580, LOC110612022, LOC110623748, LOC110600747, LOC110601943, LOC110606021, LOC110603730, LOC110602135, LOC110621660, LOC110615278, LOC110601580, LOC110611014, LOC110622552, LOC110615222, LOC110621108, LOC110608717, LOC110623784, LOC110623050,
LOC110609750, LOC110610270, LOC110626745, LOC110601887, LOC110603577, manes.04g013300, LOC110601080, LOC110627348, manes.03g163700, LOC110613732, LOC110623044, LOC110613042, LOC110611136, LOC110631165, LOC110626687, LOC110616579, LOC110615706, LOC110600917, LOC110600488, LOC110624766, LOC110611724, manes.16g072900, LOC110616801, LOC110626471, LOC110606386,
LOC110621206, LOC110617122, LOC110629918, LOC110614553, LOC110622109, LOC110630476, LOC110620613, LOC110630125, LOC110603534, manes.12g102300, LOC110611498, LOC110613207, LOC110600821, LOC110626524, LOC110609586, LOC110606384, LOC110628141, LOC110629416, LOC110617751, LOC110600487, LOC110623040, LOC110620010, LOC110601944, LOC110622882, LOC110631043,
LOC110613526, LOC110618194, LOC110624734, LOC110613134, LOC110610316, LOC110601482, LOC110606682, LOC110617643, LOC110617427, LOC110618508, LOC110620500, manes.12g092400, LOC110619239, LOC110631238, LOC110629842, manes.04g052600, LOC110631269, LOC110601433, LOC110601184, LOC110609115, LOC110616076, LOC110604458, LOC110606965, LOC110617999, LOC110608523,
LOC110601634, LOC110605512, LOC110604987, LOC110611250, LOC110606647, manes.14g058200, LOC110614560, LOC110626919, LOC110602428, LOC110600416, LOC110625928, LOC110630324, manes.09g069000, LOC110614070, LOC110599869, LOC110623064, LOC110622238, LOC110614645, LOC110600266, LOC110608443, LOC110612218, LOC110626805, LOC110630892, LOC110620448, LOC110615746,
LOC110628361, LOC110603773, LOC110609037, LOC110601643, LOC110630339, LOC110603830, LOC110610849

Protein homeostasis > ubiquitin-proteasome system > ubiquitin-fold protein conjugation > ubiquitin conjugation (ubiquitylation) > ubiquitin-ligase E3 activities > RBR-type E3 ligase activities (23):
- LOC110602144 (probable E3 ubiquitin-protein ligase ARI2)
- LOC110605230 (probable E3 ubiquitin-protein ligase ARI2)
- LOC110605490 (E3 ubiquitin-protein ligase RNF14)
- LOC110606670 (probable E3 ubiquitin-protein ligase ARI2)
- LOC110607168 (probable E3 ubiquitin-protein ligase ARI8)
- LOC110610852 (E3 ubiquitin-protein ligase RNF144A)
- LOC110611285 (probable E3 ubiquitin-protein ligase RNF217)
- LOC110613142 (probable E3 ubiquitin-protein ligase RNF217)
- LOC110613805 (probable E3 ubiquitin-protein ligase ARI7)
- LOC110613939 (probable E3 ubiquitin-protein ligase RNF217)
- LOC110613961 (probable E3 ubiquitin-protein ligase RNF217)
- LOC110613970 (E3 ubiquitin-protein ligase RNF144B)
- LOC110614123 (uncharacterized LOC110614123)
- LOC110614203 (probable E3 ubiquitin-protein ligase RNF217)
- LOC110614617 (probable E3 ubiquitin-protein ligase ARI8)
- LOC110625332 (ATP-dependent RNA helicase DEAH12, chloroplastic)
- LOC110625642 (probable E3 ubiquitin-protein ligase ARI8)
- LOC110625643 (probable E3 ubiquitin-protein ligase ARI8)
- LOC110626270 (probable E3 ubiquitin-protein ligase RNF217)
- LOC110626404 (probable E3 ubiquitin-protein ligase ARI7)
- LOC110626874 (uncharacterized LOC110626874)
- LOC110629881 (probable E3 ubiquitin-protein ligase ARI8)
- manes.03g107500
